Organism: Ananas comosus
Source: MapMan bin assignment (PLAZA 5.0)

Component (10):
Aco013343, Aco023268, Aco020046, LOC109708034, LOC109718131, Aco025713, Aco015755, Aco009479, Aco013172, Aco017250

Cofactor component (6):
- LOC109718698 (GRF1-interacting factor 3-like)
- LOC109707708 (GRF1-interacting factor 1-like)
- Aco013777
- LOC109712527 (GRF1-interacting factor 1-like)
- Aco028708
- Aco012288

MapMan bin: RNA biosynthesis > transcriptional regulation > GRF-GIF transcription factor complex
Identifier: 15.5.50
Parent bin: RNA biosynthesis > transcriptional regulation
Child terms with annotated genes: RNA biosynthesis > transcriptional regulation > GRF-GIF transcription factor complex > component GRF (10); RNA biosynthesis > transcriptional regulation > GRF-GIF transcription factor complex > cofactor component GIF (6)
